Organism: Neisseria iguanae. Proteins placed by automatic annotation (unreviewed entries).

Sub-pathway: L-glutamate from L-proline
Step 2 of 2: L-glutamate gamma-semialdehyde dehydrogenase (EC 1.2.1.88); proline dehydrogenase (EC 1.5.5.2). Genes: C7N83_04090 (A0A2P7U1E7)
  L-glutamate 5-semialdehyde + NAD(+) + H2O = L-glutamate + NADH + 2 H(+) [RHEA:30235]
  L-proline + a quinone = (S)-1-pyrroline-5-carboxylate + a quinol + H(+) [RHEA:23784]

Pathway: L-proline degradation into L-glutamate (amino-acid degradation) in Neisseria iguanae.
